Ether lipid metabolism - Halomonas piscis
KEGG pathway hpis00565
Organism: Halomonas piscis (Prokaryotes > Bacteria > other Gammaproteobacteria > Halomonas)
Genes are placed on KEGG's reference pathway by orthology. The organism may not use every step.
Class: Metabolism > Lipid metabolism

## Reactions
* O-1-Alk-1-enyl-2-acyl-sn-glycero-3-phosphoethanolamine => 1-(1-Alkenyl)-sn-glycero-3-phosphoethanolamine. O-1-Alk-1-enyl-2-acyl-sn-glycero-3-phosphoethanolamine + H2O <=> 1-(1-Alkenyl)-sn-glycero-3-phosphoethanolamine + Carboxylate (R07379, EC 3.1.1.4). Catalysed by phospholipase A1/A2: P1P91_10485.
* 1-Radyl-2-acyl-sn-glycero-3-phosphocholine => 1-Organyl-2-lyso-sn-glycero-3-phosphocholine. 1-Radyl-2-acyl-sn-glycero-3-phosphocholine + H2O <=> 1-Organyl-2-lyso-sn-glycero-3-phosphocholine + Carboxylate (R07387, EC 3.1.1.4). Catalysed by phospholipase A1/A2: P1P91_10485.
